Gut microbiome atlas model msp_0492: Pentose and glucuronate interconversions
Organism: unclassified Clostridiales 6 (metagenomic species pangenome msp_0492)
9 reactions.
The model file names no subsystems; reactions are grouped by the subsystem or pathway that their identifiers have in BiGG, VMH, KEGG or MetaCyc, so a group may be only a fragment of its pathway.

1. 2,5-dioxopentanoate:NADP+ 5-oxidoreductase (rxn00196), EC 1.2.1.26
   H2O + NADP + 2,5-Dioxopentanoate -> NADPH + 2-Oxoglutarate + 2 H+  (cytosol)

2. UDPglucose:NAD+ oxidoreductase (rxn00211), EC 1.1.1.22
   H2O + 2 NAD + UDP-glucose -> 2 NADH + 3 H+ + UDPglucuronate  (cytosol)

3. D-xylose:NADP+ 1-oxidoreductase (rxn01042), EC 1.1.1.179
   NADP + Xylose <-> NADPH + H+ + D-Xylonolactone  (cytosol)

4. 2-Dehydro-3-deoxy-D-gluconate:NAD+ 5-oxidoreductase (rxn01124), EC 1.1.1.125, 1.1.1.127
   NADH + H+ + 2,5-Diketo-3-deoxy-D-gluconate -> NAD + 2-keto-3-deoxygluconate  (cytosol)

5. ATP:D-xylulose 5-phosphotransferase (rxn01199), EC 2.7.1.17
   ATP + D-Lyxulose -> ADP + D-Xylulose5-phosphate  (cytosol)

6. L-Arabitol:NAD+ 1-oxidoreductase (rxn01290), EC 1.1.1.21
   NADH + H+ + L-Arabinose -> NAD + L-Lyxitol  (cytosol)

7. L-Arabitol:NADP+ 1-oxidoreductase (rxn01291), EC 1.1.1.21
   NADPH + H+ + L-Arabinose -> NADP + L-Lyxitol  (cytosol)

8. D-Lyxose ketol-isomerase (rxn01386), EC 5.3.1.15
   D-Lyxulose <-> D-Lyxose  (cytosol)

9. D-Altronate:NAD+ 3-oxidoreductase (rxn01857), EC 1.1.1.58
   NAD + D-Altronate <-> NADH + H+ + D-Tagaturonate  (cytosol)